Organism: Mus musculus (translated from human by orthology)

Regulation collected from pathway and interaction resources:
1. Foxp3 (Forkhead box protein P3) regulates transcription of [this gene product] [HTRIdb; PMID 20554955]
2. Myc (Myc proto-oncogene protein) induces transcription of [this gene product] [DoRothEA-A, HTRI, HTRIdb, RegNetwork, TRED, DoRothEA confidence A; PMID 12747840]
3. Binding partners, no direction known: Atp6v1e1 [HPRD, SPIKE; PMID 14667819, 17145710]; Atp6v1e2 [HuRI, IntAct; PMID 32296183]

Target: Atp6v1g2
Identifier: Q9WTT4
Protein name: V-type proton ATPase subunit G 2